N-acetylmuramate degradation in Microbulbifer rhizosphaerae

Class: Amino-sugar metabolism. Proteins placed by automatic annotation (unreviewed entries).

Member: N-acetylmuramic acid 6-phosphate etherase (EC 4.2.1.126). Genes: murQ (FHS09_001203, A0A7W4Z836)
  N-acetyl-D-muramate 6-phosphate + H2O = N-acetyl-D-glucosamine 6-phosphate + (R)-lactate [RHEA:26410]
